# Thhalv10027863m.g targets

Organism: Eutrema salsugineum
Source: PlantRegMap
Method: promoter scan with the factor's binding motif, no further support

Genes with the motif in their promoter (263):
Thhalv10019930m.g, Thhalv10017096m.g, Thhalv10006085m.g, Thhalv10009735m.g, Thhalv10004935m.g, Thhalv10008507m.g, Thhalv10018454m.g, Thhalv10026690m.g, Thhalv10026844m.g, Thhalv10013434m.g, Thhalv10021932m.g, Thhalv10027665m.g, Thhalv10021740m.g, Thhalv10000725m.g, Thhalv10025784m.g, Thhalv10024410m.g, Thhalv10011359m.g, Thhalv10012264m.g, Thhalv10010838m.g, Thhalv10028649m.g, Thhalv10016987m.g, Thhalv10016562m.g, Thhalv10020332m.g, Thhalv10002989m.g, Thhalv10021273m.g,
Thhalv10009675m.g, Thhalv10018049m.g, Thhalv10008707m.g, Thhalv10017837m.g, Thhalv10013879m.g, Thhalv10006426m.g, Thhalv10002424m.g, Thhalv10012791m.g, Thhalv10024200m.g, Thhalv10024348m.g, Thhalv10016803m.g, Thhalv10026502m.g, Thhalv10003055m.g, Thhalv10008310m.g, Thhalv10009471m.g, Thhalv10018543m.g, Thhalv10003994m.g, Thhalv10024771m.g, Thhalv10005831m.g, Thhalv10021501m.g, Thhalv10000314m.g, Thhalv10009567m.g, Thhalv10027966m.g, Thhalv10028276m.g, Thhalv10007544m.g,
Thhalv10022977m.g, Thhalv10018125m.g, Thhalv10006260m.g, Thhalv10022949m.g, Thhalv10001530m.g, Thhalv10017750m.g, Thhalv10022093m.g, Thhalv10010997m.g, Thhalv10003270m.g, Thhalv10001828m.g, Thhalv10017783m.g, Thhalv10011820m.g, Thhalv10009794m.g, Thhalv10018712m.g, Thhalv10009838m.g, Thhalv10013565m.g, Thhalv10011508m.g, Thhalv10029056m.g, Thhalv10012527m.g, Thhalv10000919m.g, Thhalv10000318m.g, Thhalv10017864m.g, Thhalv10014025m.g, Thhalv10006677m.g, Thhalv10021196m.g,
Thhalv10011563m.g, Thhalv10017971m.g, Thhalv10002777m.g, Thhalv10026989m.g, Thhalv10004072m.g, Thhalv10022355m.g, Thhalv10025708m.g, Thhalv10018492m.g, Thhalv10014686m.g, Thhalv10015837m.g, Thhalv10018334m.g, Thhalv10022220m.g, Thhalv10014844m.g, Thhalv10009776m.g, Thhalv10021138m.g, Thhalv10005154m.g, Thhalv10002409m.g, Thhalv10026020m.g, Thhalv10009552m.g, Thhalv10028915m.g, Thhalv10019391m.g, Thhalv10027342m.g, Thhalv10019605m.g, Thhalv10014252m.g, Thhalv10023968m.g,
Thhalv10029012m.g, Thhalv10016159m.g, Thhalv10022862m.g, Thhalv10006239m.g, Thhalv10029286m.g, Thhalv10017423m.g, Thhalv10003523m.g, Thhalv10011340m.g, Thhalv10023605m.g, Thhalv10006672m.g, Thhalv10020776m.g, Thhalv10029473m.g, Thhalv10002984m.g, Thhalv10027670m.g, Thhalv10005081m.g, Thhalv10026097m.g, Thhalv10000515m.g, Thhalv10010675m.g, Thhalv10003946m.g, Thhalv10017191m.g, Thhalv10026789m.g, Thhalv10025998m.g, Thhalv10026874m.g, Thhalv10004399m.g, Thhalv10008492m.g,
Thhalv10003077m.g, Thhalv10014144m.g, Thhalv10006477m.g, Thhalv10029192m.g, Thhalv10020201m.g, Thhalv10015461m.g, Thhalv10012679m.g, Thhalv10001000m.g, Thhalv10007613m.g, Thhalv10016980m.g, Thhalv10017004m.g, Thhalv10021553m.g, Thhalv10018516m.g, Thhalv10009143m.g, Thhalv10001283m.g, Thhalv10020842m.g, Thhalv10022656m.g, Thhalv10027284m.g, Thhalv10021944m.g, Thhalv10015419m.g, Thhalv10009238m.g, Thhalv10019638m.g, Thhalv10008228m.g, Thhalv10011466m.g, Thhalv10025514m.g,
Thhalv10002718m.g, Thhalv10021446m.g, Thhalv10000743m.g, Thhalv10015786m.g, Thhalv10009051m.g, Thhalv10003170m.g, Thhalv10004534m.g, Thhalv10000046m.g, Thhalv10005625m.g, Thhalv10010594m.g, Thhalv10009303m.g, Thhalv10018840m.g, Thhalv10017655m.g, Thhalv10018538m.g, Thhalv10007290m.g, Thhalv10001400m.g, Thhalv10005763m.g, Thhalv10026320m.g, Thhalv10013495m.g, Thhalv10029490m.g, Thhalv10000258m.g, Thhalv10016605m.g, Thhalv10029375m.g, Thhalv10026634m.g, Thhalv10027032m.g,
Thhalv10015539m.g, Thhalv10018669m.g, Thhalv10000841m.g, Thhalv10017962m.g, Thhalv10019934m.g, Thhalv10007499m.g, Thhalv10012648m.g, Thhalv10029201m.g, Thhalv10019652m.g, Thhalv10028069m.g, Thhalv10001065m.g, Thhalv10010244m.g, Thhalv10016717m.g, Thhalv10004493m.g, Thhalv10012927m.g, Thhalv10010177m.g, Thhalv10028803m.g, Thhalv10015011m.g, Thhalv10000203m.g, Thhalv10015473m.g, Thhalv10021424m.g, Thhalv10005099m.g, Thhalv10007176m.g, Thhalv10004512m.g, Thhalv10024235m.g,
Thhalv10027177m.g, Thhalv10011556m.g, Thhalv10011184m.g, Thhalv10017014m.g, Thhalv10007208m.g, Thhalv10002375m.g, Thhalv10003094m.g, Thhalv10003752m.g, Thhalv10024474m.g, Thhalv10000322m.g, Thhalv10007091m.g, Thhalv10023140m.g, Thhalv10018420m.g, Thhalv10014782m.g, Thhalv10029300m.g, Thhalv10008167m.g, Thhalv10012391m.g, Thhalv10001895m.g, Thhalv10021399m.g, Thhalv10000231m.g, Thhalv10021570m.g, Thhalv10004852m.g, Thhalv10006291m.g, Thhalv10022689m.g, Thhalv10013505m.g,
Thhalv10016097m.g, Thhalv10023990m.g, Thhalv10011735m.g, Thhalv10009973m.g, Thhalv10024250m.g, Thhalv10010945m.g, Thhalv10015900m.g, Thhalv10005254m.g, Thhalv10004844m.g, Thhalv10020247m.g, Thhalv10021078m.g, Thhalv10006215m.g, Thhalv10013861m.g, Thhalv10007466m.g, Thhalv10003850m.g, Thhalv10017410m.g, Thhalv10014702m.g, Thhalv10013982m.g, Thhalv10020548m.g, Thhalv10012121m.g, Thhalv10000471m.g, Thhalv10007747m.g, Thhalv10014941m.g, Thhalv10027505m.g, Thhalv10009955m.g,
Thhalv10025756m.g, Thhalv10005104m.g, Thhalv10000870m.g, Thhalv10028132m.g, Thhalv10013041m.g, Thhalv10024359m.g, Thhalv10011382m.g, Thhalv10009277m.g, Thhalv10004782m.g, Thhalv10017068m.g, Thhalv10028400m.g, Thhalv10005863m.g, Thhalv10018705m.g
